One subsystem of EMBL GEMs Chroococcidiopsis thermalis PCC 7203, a genome-scale metabolic model of Chroococcidiopsis thermalis PCC 7203: 6 reactions and 9 genes.
The model file names no subsystems; reactions are grouped by the subsystem or pathway that their identifiers have in BiGG, VMH, KEGG or MetaCyc, so a group may be only a fragment of its pathway.

1. Alanine racemase, EC 5.1.1.1
   L-Alanine ⇌ D-Alanine  (cytosol)
   Genes: WP_015154300.1

2. L-alanine transaminase, EC 2.6.1.2
   2-Oxoglutarate + L-Alanine ⇌ L-Glutamate + Pyruvate  (cytosol)
   Genes: WP_015154933.1

3. Aspartate transaminase, EC 2.6.1.1
   2-Oxoglutarate + L-Aspartate ⇌ L-Glutamate + Oxaloacetate  (cytosol)
   Genes: WP_015153370.1 or WP_015154454.1 or WP_015156868.1 or WP_015157140.1

4. Aspartate semialdehyde dehydrogenase  irreversible, EC 1.2.1.11
   4-Phospho-L-aspartate + H+ + NADPH → L-Aspartate 4-semialdehyde + NADP+ + Phosphate  (cytosol)
   Genes: WP_015153865.1

5. L-asparaginase, EC 3.5.1.38
   L-Asparagine + H2O → L-Aspartate + Ammonium  (cytosol)
   Genes: WP_015153161.1

6. Asparagine synthase (glutamine-hydrolysing), EC 6.3.5.4
   L-Aspartate + ATP + L-Glutamine + H2O → AMP + L-Asparagine + L-Glutamate + H+ + Diphosphate  (cytosol)
   Genes: WP_015152491.1

Subsystem: Alanine and Aspartate Metabolism